Gluconeogenesis in Orrella dioscoreae

Genome GCF_900089455.2 (Betaproteobacteria); 3 of 6 orthologous groups present.

- PpsA, Phosphoenolpyruvate synthase/pyruvate phosphate dikinase (COG0574; EC 2.7.9.1;EC 2.7.9.2): ODI_RS11155 (WP_067749452.1, 787 aa)
  pyruvate + phosphate + ATP = phosphoenolpyruvate + AMP + diphosphate + H(+); pyruvate + ATP + H2O = phosphoenolpyruvate + AMP + phosphate + 2 H(+)
- Fbp, Fructose-1,6-bisphosphatase (COG0158; EC 3.1.3.11): ODI_RS08495 (WP_067755185.1, 338 aa)
  beta-D-fructose 1,6-bisphosphate + H2O = beta-D-fructose 6-phosphate + phosphate
- SuhB, Archaeal fructose-1,6-bisphosphatase (COG0483; EC 3.1.3.11): ODI_RS04785 (WP_067749041.1, 289 aa), ODI_RS15460 (WP_067754830.1, 263 aa)
  beta-D-fructose 1,6-bisphosphate + H2O = beta-D-fructose 6-phosphate + phosphate
Not found in this genome: PckA (COG1866), PckG (COG1274), FbpC (COG3855)
